Lipopolysaccharide biosynthesis in Desulfobulbus propionicus DSM 2032

Class: Bacterial outer membrane biogenesis. Proteins placed by automatic annotation (unreviewed entries).

Member: 3-deoxy-8-phosphooctulonate synthase (EC 2.5.1.55). Genes: kdsA (Despr_3320, A0A7U4DQV7)
  D-arabinose 5-phosphate + phosphoenolpyruvate + H2O = 3-deoxy-alpha-D-manno-2-octulosonate-8-phosphate + phosphate [RHEA:14053]
Member: 3-deoxy-manno-octulosonate cytidylyltransferase (EC 2.7.7.38). Genes: kdsB (Despr_1066, A0A7U3YKT9)
  3-deoxy-alpha-D-manno-oct-2-ulosonate + CTP = CMP-3-deoxy-beta-D-manno-octulosonate + diphosphate [RHEA:23448]
